Clusters of the STRING functional association network
Organism: Drosophila melanogaster

Mixed, incl. Lipid transport, and Protein retention in Golgi apparatus: CG10362, fan, cert, CG9641, Osbp, Vps13B, CG1513, kappaB-Ras, Vps13D, Ptp4E, CG2217, Start1, Esyt2, Vps13, vib, CG33523, CG43783, Vap33, CG12025, CG32191, CG6565
Mixed, incl. START-like domain superfamily, and Protein retention in Golgi apparatus: fan, cert, Osbp, Vps13B, CG1513, Vps13D, Ptp4E, Start1, Esyt2, Vps13, vib, CG33523, Vap33, CG12025, CG32191, CG6565
Endoplasmic reticulum-plasma membrane tethering, and Endoplasmic reticulum-endosome membrane contact site: fan, Osbp, Start1, Esyt2, vib, CG33523, Vap33
Protein retention in Golgi apparatus, and PTPRJ, transmembrane domain: Vps13B, Vps13D, Ptp4E, Vps13, CG12025, CG32191
Mixed, incl. Inositol monophosphatase-like, and Cytosolic sulfonation of small molecules: Papss, l(3)72Dr, CG13073, CG10516, CG17026, CG17028, CG16848, Ipp, CG7789, Dic3, Inos, CG33688, CG33796, CG6910, CG42538, CG33258, CG13075, CG42716, CG42717, CG9391, CG5151, CG17029, CG17027, St4, CG15743, CG33689, CG33795
Mixed, incl. Peptidase C26, and Pancreatic trypsin inhibitor Kunitz domain: l(3)72Dr, CG13073, Dic3, CG33688, CG33796, CG42538, CG33258, CG13075, CG42716, CG42717, CG5151, St4, CG33689, CG33795
Peptidase C26, and Pancreatic trypsin inhibitor Kunitz domain: l(3)72Dr, CG13075, CG42716, CG42717, CG33795
Mixed, incl. Sulfation, and Inorganic phosphate transmembrane transporter activity: CG13073, Dic3, CG33796, CG5151, St4, CG33689
Inositol monophosphatase-like, and FAD metabolic process: Papss, CG10516, CG17026, CG17028, CG16848, Ipp, CG7789, Inos, CG6910, CG9391, CG17029, CG17027, CG15743
Inositol metabolic process: CG17026, CG17028, Ipp, Inos, CG6910, CG9391, CG17029
Mixed, incl. P-type ATPase, C-terminal, and Actin-based cell projection: Tmhs, RhoGEF64C, CDC50, CG17177, CG6928, ko, CG9121, Myo28B1, CG31729, CG8679, CG6125, CG13857, wfs1, RabX4, Cad99C, CG9702, Rift, CG17508, Sans, CG30487, CG33298, Myo95E, CG34183, TkR86C, mfr, ATP8A, CG42391, ATP8B, Cad89D, CG33262, CG14607, Cib2, CG5921, CG15130, Calx, Cad74A, tj, CG5756, CG16711, kek6, ms(3)76Ba, dysc, CG32206, Glut4EF, Cals, CG9981, snky, CG44000, Cad96Cb, ck, Tmc, CG13247, CG14459
Mixed, incl. P-type ATPase, C-terminal, and Cell-cell adhesion mediated by cadherin: Tmhs, RhoGEF64C, CDC50, CG17177, ko, Myo28B1, CG31729, CG8679, CG13857, wfs1, Cad99C, Rift, Sans, CG30487, CG33298, Myo95E, TkR86C, mfr, ATP8A, ATP8B, Cad89D, CG33262, CG14607, Cib2, CG5921, CG15130, Calx, Cad74A, tj, CG5756, CG16711, kek6, ms(3)76Ba, dysc, CG32206, Glut4EF, Cals, CG9981, snky, Cad96Cb, ck, Tmc, CG14459
Mixed, incl. P-type ATPase, C-terminal, and Cell-cell adhesion mediated by cadherin: Tmhs, RhoGEF64C, CDC50, CG17177, ko, Myo28B1, CG31729, CG8679, wfs1, Cad99C, Rift, Sans, CG30487, CG33298, Myo95E, mfr, ATP8A, ATP8B, Cad89D, CG33262, CG14607, Cib2, CG5921, CG15130, Calx, Cad74A, tj, CG5756, dysc, Cals, CG9981, snky, Cad96Cb, ck
Mixed, incl. P-type ATPase, C-terminal, and Sperm plasma membrane disassembly: CDC50, CG17177, ko, CG31729, CG8679, wfs1, Rift, CG33298, mfr, ATP8A, ATP8B, CG33262, CG14607, Calx, tj, CG5756, CG9981, snky
Mixed, incl. Sperm plasma membrane disassembly, and Riboflavin transport: CG17177, ko, wfs1, Rift, mfr, CG33262, CG14607, Calx, tj, CG5756, snky
Mixed, incl. Riboflavin transport, and Reduction of cytosolic Ca++ levels: ko, wfs1, Rift, Calx, CG5756
P-type ATPase, C-terminal: CDC50, CG31729, CG33298, ATP8A, CG9981
tRNA thio-modification: cer, CG8078, Urm1, CG10189, Uba4
Mixed, incl. Cell-cell adhesion mediated by cadherin, and Stereocilium: Tmhs, RhoGEF64C, Myo28B1, Cad99C, Sans, CG30487, Myo95E, Cad89D, Cib2, CG5921, Cad74A, dysc, Cals, Cad96Cb, ck
Mixed, incl. Stereocilium, and Class VII myosin, motor domain: Tmhs, Myo28B1, Cad99C, Sans, CG30487, Myo95E, Cib2, CG5921, dysc, ck
Stereocilium, and Class VII myosin, motor domain: Myo28B1, Cad99C, CG5921, dysc, ck
Cell-cell adhesion mediated by cadherin: RhoGEF64C, Cad89D, Cad74A, Cals, Cad96Cb
Mixed, incl. Sequence-specific DNA binding domain in TCFs., and Neurotrophin receptor activity: kek6, ms(3)76Ba, CG32206, Glut4EF, CG14459
STAS domain superfamily, and GFRP superfamily: CG6928, CG9121, CG6125, RabX4, CG9702, CG44000
Mixed, incl. Thiamine metabolism, and Riboflavin metabolism: Pu, Alp2, Alp7, CG4407, CG4229, Alp10, Cda5, tzn, CG32436, CG31643, CG15818, CG10086, CG2846, phu, CG14721, CG31469, CG14868, Manf, CG5697, CG6656, CG13850, Acph-1, Sap-r, Alp4, Tsp42Ee, primo-1, primo-2, Tlk, mtgo, plh, Rtnl1, plx, CG13492, CG9030, jvl, Alp13, spn-F, rn, Tpst, CG43759, Alp1, CG10479, CG14052, pxb, CG44085, CG31710, CG2157, CG1637, Rgk3, pigs, CG34459, Alp8, CG9331, Alp9, CG31183
Mixed, incl. Thiamine metabolism, and Riboflavin metabolism: Pu, Alp2, Alp7, CG4407, Alp10, CG15818, CG10086, CG2846, CG14721, CG31469, Manf, CG6656, Acph-1, Sap-r, Alp4, primo-1, primo-2, Tlk, mtgo, Rtnl1, Alp13, rn, Alp1, CG44085, CG2157, CG1637, Rgk3, pigs, Alp8, Alp9
Mixed, incl. Alkaline phosphatase, and GAR domain: Pu, Alp2, Alp7, Alp10, CG10086, Manf, Sap-r, Alp4, Rtnl1, Alp13, rn, Alp1, Rgk3, pigs, Alp8, Alp9
Alkaline phosphatase, and GAR domain: Pu, Alp2, Alp7, Alp10, Alp4, Rtnl1, Alp13, rn, pigs, Alp8, Alp9
Alkaline phosphatase: Alp2, Alp7, Alp10, Alp13, Alp8, Alp9
Mixed, incl. Saposin-like, and Negative regulation of voltage-gated calcium channel activity: CG10086, Manf, Sap-r, Alp1, Rgk3
Mixed, incl. Riboflavin metabolism, and Diphosphotransferase activity: CG4407, CG15818, CG2846, CG14721, CG31469, CG6656, Acph-1, primo-1, primo-2, Tlk, mtgo, CG44085, CG2157, CG1637
Riboflavin metabolism: CG4407, CG2846, CG14721, CG31469, CG6656, Acph-1, primo-1, primo-2
Mixed, incl. MAP-kinase scaffold activity, and Acid phosphatase activity: CG15818, Tlk, mtgo, CG44085, CG2157, CG1637
Mostly uncharacterized, incl. FAST kinase leucine-rich, and Ketone catabolic process: CG4229, Cda5, tzn, CG32436, CG31643, phu, CG14868, CG5697, CG13850, Tsp42Ee, plh, plx, CG13492, CG9030, jvl, spn-F, Tpst, CG43759, CG10479, CG14052, pxb, CG31710, CG34459, CG9331, CG31183
Mixed, incl. FAST kinase leucine-rich, and Solute carrier family 3 member 2 N-terminus: Cda5, CG32436, CG31643, CG14868, CG5697, CG13850, Tsp42Ee, CG9030, jvl, spn-F, CG10479, CG14052, pxb, CG31710, CG34459
Mixed, incl. Protein of unknown function DUF745, and Tetraspanin, animals: CG32436, Tsp42Ee, CG9030, CG14052, CG31710, CG34459
FAST kinase leucine-rich, and Solute carrier family 3 member 2 N-terminus: Cda5, CG31643, CG14868, CG5697, CG13850
Mixed, incl. Ketone catabolic process, and Adenylyl cyclase class-4/guanylyl cyclase: CG4229, tzn, phu, plh, plx, CG13492, Tpst, CG43759, CG9331, CG31183
Mixed, incl. Ketone catabolic process, and Glyoxylate reductase activity: CG4229, tzn, plx, Tpst, CG9331
Mixed, incl. Intraciliary transport particle, and Ciliary transition zone: CG10801, Fatp3, Oseg4, Mks1, CG8260, BBS1, Cluap1, IFT57, BBS8, rempA, BBS5, IFT52, IFT46, IFT54, B9d1, Ttc26, CG5412, CG6688, Wsck, rha, Oseg6, Arl6, Cep89, BBS4, CG30357, toy, fabp, Oseg5, IFT20, IFT43, Asator, BBS9, TMEM216, BBIP1, CG34375, B9d2, tctn, CG42613, Cc2d2a, CG1888, CG14020, CG15923, CG9727, CG15097, Oseg2, cep290, Ttc30, Rfx, Fatp2, nompB, CG44838, CG45064, Oseg1, CG12948, CG12692, CG15642, CG9170, Fatp1, Gmap, fd3F
